One subsystem of Bipolaris sorokiniana Step 82 post secure gene annotations (JorgeAEP/JorgeEspejel_MasterThesis), a genome-scale metabolic model of Bipolaris sorokiniana: 7 reactions and 27 genes.

1. phosphatidylcholine 2-acylhydrolase, EC 3.1.1.4
   H2O + Phosphatidylcholine <=> Linoleate + 1-Acyl-sn-glycero-3-phosphocholine  (cytosol)
   Genes: COCSADRAFT_152501 or COCSADRAFT_309890 or COCSADRAFT_121006
   Note: Included by getKEGGModelForOrganism (using HMMs)

2. rxn04861, EC 1.14.14.1, 1.14.14.-
   NADPH + Oxygen + H+ + Linoleate <=> H2O + NADP+ + 9(10)-EpOME  (cytosol)
   Genes: COCSADRAFT_204412 or COCSADRAFT_90707 or COCSADRAFT_144700 or COCSADRAFT_81362 or COCSADRAFT_241315 or COCSADRAFT_170769 or COCSADRAFT_38535 or COCSADRAFT_349154 or COCSADRAFT_348415 or COCSADRAFT_27267 or COCSADRAFT_200558 or COCSADRAFT_99931 or COCSADRAFT_143540 or COCSADRAFT_37040 or COCSADRAFT_188512 or COCSADRAFT_34883 or COCSADRAFT_185915 or COCSADRAFT_149435 or COCSADRAFT_176329 or COCSADRAFT_202450 or COCSADRAFT_135263 or COCSADRAFT_21313
   Note: Included by getKEGGModelForOrganism (using HMMs)

3. rxn04862, EC 1.14.14.1, 1.14.14.-
   NADPH + Oxygen + H+ + Linoleate <=> H2O + NADP+ + 12(13)-EpOME  (cytosol)
   Genes: COCSADRAFT_204412 or COCSADRAFT_90707 or COCSADRAFT_144700 or COCSADRAFT_81362 or COCSADRAFT_241315 or COCSADRAFT_170769 or COCSADRAFT_38535 or COCSADRAFT_349154 or COCSADRAFT_348415 or COCSADRAFT_27267 or COCSADRAFT_200558 or COCSADRAFT_99931 or COCSADRAFT_143540 or COCSADRAFT_37040 or COCSADRAFT_188512 or COCSADRAFT_34883 or COCSADRAFT_185915 or COCSADRAFT_149435 or COCSADRAFT_176329 or COCSADRAFT_202450 or COCSADRAFT_135263 or COCSADRAFT_21313
   Note: Included by getKEGGModelForOrganism (using HMMs)

4. linoleate:oxygen (8R)-oxidoreductase, EC 1.13.11.60
   Oxygen + Linoleate => 8(R)-HPODE  (cytosol)
   Genes: COCSADRAFT_31753 or COCSADRAFT_38736
   Note: Included by getKEGGModelForOrganism (using HMMs)

5. (8R,9Z,12Z)-8-hydroperoxyoctadeca-9,12-dienoate hydroxymutase [(7S,8S,9Z,12Z)-7,8-dihydroxyoctadeca-9,12-dienoate-forming], EC 5.4.4.6
   8(R)-HPODE => (7S,8S)-DiHODE  (cytosol)
   Genes: COCSADRAFT_31753
   Note: Included by getKEGGModelForOrganism (using HMMs)

6. (8R,9Z,12Z)-8-hydroperoxyoctadeca-9,12-dienoate hydroxymutase [(5S,8R,9Z,12Z)-5,8-dihydroxyoctadeca-9,12-dienoate-forming], EC 5.4.4.5
   8(R)-HPODE => 5S,8R-DiHODE  (cytosol)
   Genes: COCSADRAFT_31753 or COCSADRAFT_38736
   Note: Included by getKEGGModelForOrganism (using HMMs)

7. linoleate:oxygen (10R)-oxidoreductase, EC 1.13.11.62
   Oxygen + Linoleate => (8E,10R,12Z)-10-Hydroperoxy-8,12-octadecadienoate  (cytosol)
   Genes: COCSADRAFT_31753 or COCSADRAFT_38736
   Note: Included by getKEGGModelForOrganism (using HMMs)

Genes: COCSADRAFT_204412, COCSADRAFT_90707, COCSADRAFT_144700, COCSADRAFT_81362, COCSADRAFT_241315, COCSADRAFT_170769, COCSADRAFT_38535, COCSADRAFT_349154, COCSADRAFT_348415, COCSADRAFT_27267, COCSADRAFT_200558, COCSADRAFT_99931, COCSADRAFT_143540, COCSADRAFT_37040, COCSADRAFT_188512, COCSADRAFT_34883, COCSADRAFT_185915, COCSADRAFT_149435, COCSADRAFT_176329, COCSADRAFT_202450, COCSADRAFT_135263, COCSADRAFT_21313, COCSADRAFT_31753, COCSADRAFT_38736, COCSADRAFT_152501, COCSADRAFT_309890, COCSADRAFT_121006

Subsystem: Linoleic acid metabolism